A KEGG organism pathway
Organism: Thiolapillus brandeum (Prokaryotes > Bacteria > other Gammaproteobacteria > Thiolapillus)
The steps and any description are KEGG's general ones. This genome's genes are matched to them by orthology.

[Reaction sequence 1]
1. D-Fructose 6-phosphate => D-Glucosamine 6-phosphate. L-Glutamine + D-Fructose 6-phosphate <=> L-Glutamate + D-Glucosamine 6-phosphate (R00768, EC 2.6.1.16). Catalysed by glutamine---fructose-6-phosphate transaminase (isomerizing): glmS (TBH_C0234).
2. D-Glucosamine 6-phosphate <=> alpha-D-Glucosamine 1-phosphate. alpha-D-Glucosamine 1-phosphate <=> D-Glucosamine 6-phosphate (R02060, EC 5.4.2.10). Catalysed by phosphoglucosamine mutase: TBH_C1710.
3. alpha-D-Glucosamine 1-phosphate => N-Acetyl-alpha-D-glucosamine 1-phosphate. Acetyl-CoA + alpha-D-Glucosamine 1-phosphate <=> CoA + N-Acetyl-alpha-D-glucosamine 1-phosphate (R05332, EC 2.3.1.157). Catalysed by bifunctional UDP-N-acetylglucosamine pyrophosphorylase / glucosamine-1-phosphate N-acetyltransferase: glmU (TBH_C0233).
4. N-Acetyl-alpha-D-glucosamine 1-phosphate => UDP-N-acetyl-alpha-D-glucosamine. UTP + N-Acetyl-alpha-D-glucosamine 1-phosphate <=> Diphosphate + UDP-N-acetyl-alpha-D-glucosamine (R00416, EC 2.7.7.23). Catalysed by bifunctional UDP-N-acetylglucosamine pyrophosphorylase / glucosamine-1-phosphate N-acetyltransferase: glmU.
5. UDP-N-acetyl-alpha-D-glucosamine => UDP-N-acetyl-3-(1-carboxyvinyl)-D-glucosamine. Phosphoenolpyruvate + UDP-N-acetyl-alpha-D-glucosamine <=> UDP-N-acetyl-3-(1-carboxyvinyl)-D-glucosamine + Orthophosphate (R00660, EC 2.5.1.7). Catalysed by UDP-N-acetylglucosamine 1-carboxyvinyltransferase: murA (TBH_C0446).
6. UDP-N-acetyl-3-(1-carboxyvinyl)-D-glucosamine => UDP-N-acetylmuramate. UDP-N-acetylmuramate + NAD+ <=> UDP-N-acetyl-3-(1-carboxyvinyl)-D-glucosamine + NADH + H+ (R03191, EC 1.3.1.98). Catalysed by UDP-N-acetylmuramate dehydrogenase: TBH_C0560. Alternatively: UDP-N-acetylmuramate + NADP+ <=> UDP-N-acetyl-3-(1-carboxyvinyl)-D-glucosamine + NADPH + H+ (R03192, EC 1.3.1.98). Catalysed by UDP-N-acetylmuramate dehydrogenase: TBH_C0560.

[Reaction sequence 2]
1. 1,6-Anhydro-N-acetyl-beta-muramate => N-Acetylmuramic acid 6-phosphate. ATP + 1,6-Anhydro-N-acetyl-beta-muramate + H2O <=> ADP + N-Acetylmuramic acid 6-phosphate (R12755, EC 2.7.1.170). Catalysed by anhydro-N-acetylmuramic acid kinase: TBH_C2662.
2. N-Acetylmuramic acid 6-phosphate => N-Acetylmuramate. N-Acetylmuramic acid 6-phosphate + H2O <=> N-Acetylmuramate + Orthophosphate (R11785, EC 3.1.3.105). Catalysed by N-acetyl-D-muramate 6-phosphate phosphatase: TBH_C2138.
3. N-Acetylmuramate => N-Acetylmuramic acid alpha-1-phosphate. N-Acetylmuramate + ATP <=> N-Acetylmuramic acid alpha-1-phosphate + ADP (R11024, EC 2.7.1.221). Catalysed by N-acetylmuramate 1-kinase: TBH_C2647.
4. N-Acetylmuramic acid alpha-1-phosphate => UDP-N-acetylmuramate. N-Acetylmuramic acid alpha-1-phosphate + UTP <=> UDP-N-acetylmuramate + Diphosphate (R11025, EC 2.7.7.99). Catalysed by N-acetyl-alpha-D-muramate 1-phosphate uridylyltransferase: TBH_C0249.

[Reaction sequence 3]
1. alpha-D-Glucose => alpha-D-Glucose 6-phosphate. ATP + alpha-D-Glucose <=> ADP + alpha-D-Glucose 6-phosphate (R01786, EC 2.7.1.2). Catalysed by glucokinase: TBH_C0382.
2. alpha-D-Glucose 6-phosphate <=> D-Glucose 1-phosphate. D-Glucose 1-phosphate <=> alpha-D-Glucose 6-phosphate (R00959, EC 5.4.2.2). Catalysed by phosphomannomutase / phosphoglucomutase: TBH_C1019.
3. D-Glucose 1-phosphate <=> UDP-glucose. UTP + D-Glucose 1-phosphate <=> Diphosphate + UDP-glucose (R00289, EC 2.7.7.9). Catalysed by UTP--glucose-1-phosphate uridylyltransferase: TBH_C1956.

[Reaction sequence 4]
1. D-Fructose 6-phosphate <=> D-Mannose 6-phosphate. D-Mannose 6-phosphate <=> D-Fructose 6-phosphate (R00772, EC 5.3.1.8). Catalysed by mannose-1-phosphate guanylyltransferase / mannose-6-phosphate isomerase: TBH_C0589.
2. D-Mannose 6-phosphate <=> D-Mannose 1-phosphate (R01818, EC 5.4.2.8). Catalysed by phosphomannomutase: TBH_C1593; phosphomannomutase / phosphoglucomutase: TBH_C1019.
3. D-Mannose 1-phosphate <=> GDP-mannose. GTP + D-Mannose 1-phosphate <=> Diphosphate + GDP-mannose (R00885, EC 2.7.7.13). Catalysed by mannose-1-phosphate guanylyltransferase / mannose-6-phosphate isomerase: TBH_C0589.

[Reaction sequence 5]
1. UDP-glucose => UDP-glucuronate. UDP-glucose + H2O + 2 NAD+ <=> UDP-glucuronate + 2 NADH + 2 H+ (R00286, EC 1.1.1.22). Catalysed by UDPglucose 6-dehydrogenase: TBH_C0734.
2. UDP-glucuronate <=> UDP-D-galacturonate (R01385, EC 5.1.3.6). Catalysed by UDP-glucuronate 4-epimerase: TBH_C0735.

[Further reactions]
  UDP-glucose <=> UDP-alpha-D-galactose (R00291, EC 5.1.3.2). Catalysed by UDP-glucose 4-epimerase: galE (TBH_C0252).
  UDP-N-acetyl-alpha-D-glucosamine <=> UDP-N-acetyl-D-galactosamine (R00418, EC 5.1.3.7). Catalysed by UDP-N-acetylglucosamine/UDP-N-acetyl-alpha-D-glucosaminouronate 4-epimerase: TBH_C2545.
  UDP-N-acetyl-alpha-D-glucosamine <=> UDP-N-acetyl-D-mannosamine (R00420, EC 5.1.3.14). Catalysed by UDP-N-acetylglucosamine 2-epimerase (non-hydrolysing): TBH_C2540, TBH_C2637.
  N-Acetyl-D-glucosamine => N-Acetyl-alpha-D-glucosamine 1-phosphate. N-Acetyl-D-glucosamine + ATP <=> N-Acetyl-alpha-D-glucosamine 1-phosphate + ADP (R08968, EC 2.7.1.162, 2.7.1.-). Catalysed by N-acetylmuramate 1-kinase: TBH_C2647.
  Chitobiose => N-Acetyl-D-glucosamine. Chitobiose + H2O <=> 2 N-Acetyl-D-glucosamine (R00022, EC 3.2.1.52). Catalysed by beta-N-acetylhexosaminidase: TBH_C1138.
  alpha-D-Glucose 6-phosphate <=> beta-D-Fructose 6-phosphate (R02740, EC 5.3.1.9). Catalysed by glucose-6-phosphate isomerase: pgi (TBH_C2272).
  alpha-D-Glucose 6-phosphate <=> D-Fructose 6-phosphate (R13199, EC 5.3.1.9). Catalysed by glucose-6-phosphate isomerase: pgi.
  D-Glucose 1-phosphate <=> ADP-glucose. ATP + D-Glucose 1-phosphate <=> Diphosphate + ADP-glucose (R00948, EC 2.7.7.27). Catalysed by glucose-1-phosphate adenylyltransferase: glgC (TBH_C2273).
  D-Glucose 1-phosphate => dTDP-glucose. dTTP + D-Glucose 1-phosphate <=> Diphosphate + dTDP-glucose (R02328, EC 2.7.7.24). Catalysed by glucose-1-phosphate thymidylyltransferase: rfbA (TBH_C0114).
  D-Mannose => D-Mannose 6-phosphate. Protein N(pi)-phospho-L-histidine + D-Mannose <=> Protein histidine + D-Mannose 6-phosphate (R02630, EC 2.7.1.191). Catalysed by mannose PTS system EIIA component: TBH_C0430.
  D-Fructose => D-Fructose 6-phosphate. ATP + D-Fructose <=> ADP + D-Fructose 6-phosphate (R00760, EC 2.7.1.4). Catalysed by fructokinase: TBH_C0642.

Name of this pathway: Amino sugar and nucleotide sugar metabolism - Thiolapillus brandeum
KEGG pathway tbn00520
Class: Metabolism > Glycan biosynthesis and metabolism

[Modules complete in this genome]
  UDP-Glc biosynthesis, Glc => UDP-Glc (M00549)
  UDP-GlcNAc biosynthesis, prokaryotes, Fru-6P => UDP-GlcNAc (M00909)
  UDP-MurNAc biosynthesis, Fru-6P => UDP-MurNAc (M00995)
  UDP-GlcA/GalA biosynthesis, UDP-Glc => UDP-GlcA => UDP-GalA (M00999)
  UDP-MurNAc biosynthesis, anhMurNAc => UDP-MurNAc (M00996)
  GDP-Man biosynthesis, Fru-6P => GDP-Man (M01000)
